Organism: Sapayoa aenigma. Proteins placed by automatic annotation (unreviewed entries).

Sub-pathway: acetoacetate from (S)-3-hydroxy-3-methylglutaryl-CoA
Step 1 of 1: hydroxymethylglutaryl-CoA lyase (EC 4.1.3.4). Genes: Hmgcl (SAPAEN_R05911, A0A7K7SJ05), Hmgcll1 (SAPAEN_R07016, A0A7K7T5S1)
  (3S)-3-hydroxy-3-methylglutaryl-CoA = acetoacetate + acetyl-CoA [RHEA:24404]

Pathway: (S)-3-hydroxy-3-methylglutaryl-CoA degradation (metabolic intermediate metabolism) in Sapayoa aenigma.
